Organism: Solibacillus isronensis B3W22. Proteins placed by automatic annotation (unreviewed entries).

Sub-pathway: dUMP from dCTP (dUTP route)
Step 2 of 2: dUTP diphosphatase (EC 3.6.1.23). Genes: dut (B857_02421, K1LKH2)
  dUTP + H2O = dUMP + diphosphate + H(+) [RHEA:10248]

Pathway: dUMP biosynthesis (pyrimidine metabolism) in Solibacillus isronensis B3W22.
